AGORA2 Aeromonas veronii TH0426: Beta-alanine metabolism
Organism: Aeromonas veronii TH0426
4 reactions and 5 genes.

1. Aminobutyraldehyde Dehydrogenase (ABUTD), EC 1.2.1.-, 1.2.1.19, 1.2.1.3
   4-Aminobutanal + H2O + NAD+ => 4-Aminobutanoate + 2 H+ + NADH  (cytosol)
   Genes: Aeromonas_veronii_TH0426__.RAST.CDS.4608 or Aeromonas_veronii_TH0426__.RAST.CDS.2647 or Aeromonas_veronii_TH0426__.RAST.CDS.3610

2. 4-Aminobutyraldehyde:nad[c]+ oxidoreductase (ABUTR), EC 1.2.1.3
   4-Aminobutanal + H2O + NADP+ <=> 4-Aminobutanoate + 2 H+ + NADPH  (cytosol)
   Genes: Aeromonas_veronii_TH0426__.RAST.CDS.2647 or Aeromonas_veronii_TH0426__.RAST.CDS.3610 or Aeromonas_veronii_TH0426__.RAST.CDS.4608

3. Beta-Aminopropion Aldehyde:NAD+ Oxidoreductase (BAMPPALDOX)
   beta-Aminopropion aldehyde + H2O + NAD+ => beta-alanine + 2 H+ + NADH  (cytosol)
   Genes: Aeromonas_veronii_TH0426__.RAST.CDS.4608 or Aeromonas_veronii_TH0426__.RAST.CDS.3610 or Aeromonas_veronii_TH0426__.RAST.CDS.2647

4. B-alanine-pyruvate aminotransferase (APATr), EC 2.6.1.18
   beta-alanine + Pyruvate <=> L-alanine + 3-oxopropanoate  (cytosol)
   Genes: Aeromonas_veronii_TH0426__.RAST.CDS.4606 or Aeromonas_veronii_TH0426__.RAST.CDS.326

Genes: Aeromonas_veronii_TH0426__.RAST.CDS.4608, Aeromonas_veronii_TH0426__.RAST.CDS.2647, Aeromonas_veronii_TH0426__.RAST.CDS.3610, Aeromonas_veronii_TH0426__.RAST.CDS.4606, Aeromonas_veronii_TH0426__.RAST.CDS.326